IMP biosynthesis via salvage pathway in Aedoeadaptatus ivorii

Class: Purine metabolism. Proteins placed by automatic annotation (unreviewed entries).

Sub-pathway: IMP from hypoxanthine
Step 1 of 1: hypoxanthine phosphoribosyltransferase (EC 2.4.2.8). Genes: hpt_2 (NCTC13079_01003, A0A3S5C2K7), hpt_1 (NCTC13079_00544, A0A3S5F7U3)
  IMP + diphosphate = hypoxanthine + 5-phospho-alpha-D-ribose 1-diphosphate [RHEA:17973]
  GMP + diphosphate = guanine + 5-phospho-alpha-D-ribose 1-diphosphate [RHEA:25424]
